A KEGG organism pathway
Organism: Brucella inopinata (Prokaryotes > Bacteria > Alphaproteobacteria > Brucella)
Projected from a reference pathway through KEGG orthologs, so not all of it need apply to this organism.

Genes
  BR141012304_20261: antibiotic acetyltransferase [K03818; EC 2.3.1.-]
  rfe (BR141012304_20265): UDP-phosphate alpha-N-acetylglucosaminyltransferase [K02851; EC 2.7.8.33, 2.7.8.35]
  cysE (BR141012304_11433): serine acetyltransferase [K00640; EC 2.3.1.30]

Name of this pathway: Exopolysaccharide biosynthesis - Brucella inopinata
KEGG pathway bio00543
Class: Metabolism > Glycan biosynthesis and metabolism
